Organism: Microsporum canis CBS 113480. Proteins placed by automatic annotation (unreviewed entries).

Other members. Genes: MCYG_05576 (C5FSA4)

Pathway: ergosterol biosynthesis (steroid metabolism) in Microsporum canis CBS 113480.
